Reactions with no subsystem in Brevundimonas subvibrioides ATCC 15264
Subsystem of AGORA2 Brevundimonas subvibrioides ATCC 15264, a genome-scale metabolic model of Brevundimonas subvibrioides ATCC 15264, version 2.01. It holds 8 reactions and 10 genes.

reaction | equation | compartment | EC | gene rule | PMID
ATP synthase (four protons for one ATP), periplasmatic | ADP [cytosol] + 4 proton [periplasm] + hydrogenphosphate [cytosol] -> ATP [cytosol] + Water [cytosol] + 3 proton [cytosol] | several | - | - | -
cytochrome-c oxidase (2 protons) | 2 Ferrocytochrome C + 2 proton + 0.5 O2 -> 2 Ferricytochrome c + Water | cytosol | 1.9.3.1 | (BRESU_RS10265 or BRESU_RS03995) or BRESU_RS10410 or (BRESU_RS04000 or BRESU_RS10260) or BRESU_RS10405 or BRESU_RS10400 or BRESU_RS10395 or (BRESU_RS04015 or BRESU_RS10260) | -
cytochrome-c oxidase (H+/e- = 2), periplasmatic | 2 Ferrocytochrome C [cytosol] + 6 proton [cytosol] + 0.5 O2 [cytosol] -> 2 Ferricytochrome c [cytosol] + Water [cytosol] + 4 proton [periplasm] | several | - | - | -
cytochrome oxidase bd (menaquinol-8: 2 protons), periplasmatic | 2 proton [cytosol] + Menaquinol 8 [cytosol] + 0.5 O2 [cytosol] -> Water [cytosol] + 2 proton [periplasm] + Menaquinone 8 [cytosol] | several | - | - | -
bio1 | 0.0030965 10-Formyltetrahydrofolate + 0.0030965 2-Demethylmenaquinone 8 + 0.0030965 5-Methyltetrahydrofolate + 0.0030965 acyl carrier protein + 0.025011 Peptidoglycan polymer (n subunits) + 0.0030965 Adenosylcobalamin + 0.42793 L-alanine + 0.0030965 S-Adenosyl-L-methionine + 0.2467 L-arginine + 0.20083 L-asparagine + 0.20083 L-aspartate + 40.1102 ATP + 0.0030965 calcium(2+) + 0.0030965 Chloride + 0.010648 cardiolipin (tetraoctadecanoyl, n-C18:0) + 0.010648 cardiolipin (14-methyl-hexadecanoyl, anteiso-C17) + 0.010648 cardiolipin (15-methyl-hexadecanoyl, iso-C17) + 0.0030965 Coenzyme A + 0.0030965 Co2+ + 0.025011 core oligosaccharide lipid A + 0.084104 CTP + 0.0030965 Cu2+ + 0.076147 L-cysteine + 0.010123 dATP + 0.021912 dCTP + 0.021912 dGTP + DNA replication + 0.02504 dTDP-L-rhamnose + 0.010123 dTTP + 0.0030965 Flavin adenine dinucleotide oxidized + 0.0030965 Fe2+ + 0.0030965 Fe3+ + 0.21909 L-glutamine + 0.21909 L-glutamate + 0.50987 Glycine + 0.0030965 Reduced glutathione + 0.13541 GTP + 35.5403 Water + 0.079264 L-histidine + 0.2418 L-isoleucine + 0.0030965 potassium + 0.02504 KDO(2)-lipid IV(A) with laurate + 0.37539 L-leucine + 0.28544 L-lysine + 0.1278 L-methionine + 0.0030965 magnesium + 0.0030965 Mn2+ + 0.0030965 Menaquinone 8 + 0.0030965 Nicotinamide adenine dinucleotide + 0.0030965 Nicotinamide adenine dinucleotide phosphate + 0.010648 phosphatidylethanolamine (dioctadecanoyl, n-C18:0) + 0.010648 Phosphatidylethanolamine (14-methyl-hexadecanoyl, anteiso-C17) + 0.010648 Phosphatidylethanolamine (15-methyl-hexadecanoyl, iso-C17) + 0.010648 Phosphatidylglycerol (dioctadecanoyl, n-C18:0) + 0.010648 Phosphatidylglycerol (14-methyl-hexadecanoyl, anteiso-C17) + 0.010648 Phosphatidylglycerol (15-methyl-hexadecanoyl, iso-C17) + 0.15452 L-phenylalanine + 0.0030965 Protoheme + 0.18435 L-proline + Protein biosynthesis + 0.0030965 Putrescine + 0.0030965 Pyridoxal 5-phosphate + 0.0030965 Ubiquinone-8 + 0.0030965 Riboflavin + RNA transcription + 0.17946 L-serine + 0.0030965 Siroheme + 0.0030965 sulfate + 0.0030965 Spermidine + 0.0030965 5,6,7,8-Tetrahydrofolate + 0.0030965 Thiamine diphosphate + 0.21107 L-threonine + 0.047202 L-tryptophan + 0.12068 L-tyrosine + 0.025011 Undecaprenyl diphosphate + 0.090832 UTP + 0.35223 L-valine + 0.0030965 Zinc -> 0.025011 Peptidoglycan polymer (n-1 subunits) + 40 ADP + 0.0030965 apoprotein + Produced biomass + 0.0030965 Cobinamide + 0.0030965 5,6-Dimethylbenzimidazole + 40 proton + 39.9969 hydrogenphosphate + 0.48459 Diphosphate | cytosol | - | - | -
cytochrome oxidase bd (ubiquinol-8: 2 protons), periplasmatic | 2 proton [cytosol] + 0.5 O2 [cytosol] + Ubiquinol-8 [cytosol] -> Water [cytosol] + 2 proton [periplasm] + Ubiquinone-8 [cytosol] | several | - | - | -
ferredoxin oxidoreductase | Reduced ferredoxin + Nicotinamide adenine dinucleotide phosphate <-> Oxidized ferredoxin + proton + Nicotinamide adenine dinucleotide phosphate - reduced | cytosol | 1.18.1.2 | BRESU_RS12225 | -
NADH dehydrogenase (ubiquinone-8 & 3.5 protons), periplasmatic | 4.5 proton [cytosol] + Nicotinamide adenine dinucleotide - reduced [cytosol] + Ubiquinone-8 [cytosol] -> 3.5 proton [periplasm] + Nicotinamide adenine dinucleotide [cytosol] + Ubiquinol-8 [cytosol] | several | - | - | -

Genes: BRESU_RS10265, BRESU_RS03995, BRESU_RS10410, BRESU_RS04000, BRESU_RS10260, BRESU_RS10405, BRESU_RS10400, BRESU_RS10395, BRESU_RS04015, BRESU_RS12225